# PGSC0003DMG400012318 targets

Organism: Solanum tuberosum
Source: PlantRegMap
Method: promoter scan with the factor's binding motif, no further support

Genes with the motif in their promoter (382):
PGSC0003DMG400042683, PGSC0003DMG400041735, PGSC0003DMG400012159, PGSC0003DMG402017980, PGSC0003DMG400010817, PGSC0003DMG400001467, PGSC0003DMG400019268, PGSC0003DMG400031116, PGSC0003DMG400007879, PGSC0003DMG400029868, PGSC0003DMG400000219, PGSC0003DMG400006359, PGSC0003DMG400003354, PGSC0003DMG400020142, PGSC0003DMG400030361, PGSC0003DMG400004731, PGSC0003DMG400030483, PGSC0003DMG400045622, PGSC0003DMG400025139, PGSC0003DMG400034526, PGSC0003DMG400007524, PGSC0003DMG400006253, PGSC0003DMG400023754, PGSC0003DMG400006995, PGSC0003DMG400041826,
PGSC0003DMG400005615, PGSC0003DMG400000690, PGSC0003DMG400045403, PGSC0003DMG400011177, PGSC0003DMG400047264, PGSC0003DMG400030117, PGSC0003DMG400000936, PGSC0003DMG400022978, PGSC0003DMG400011909, PGSC0003DMG401005949, PGSC0003DMG400005272, PGSC0003DMG400000906, PGSC0003DMG400012223, PGSC0003DMG402027015, PGSC0003DMG400030827, PGSC0003DMG400012554, PGSC0003DMG400017479, PGSC0003DMG400046036, PGSC0003DMG400021768, PGSC0003DMG400040592, PGSC0003DMG400027748, PGSC0003DMG400044702, PGSC0003DMG400014751, PGSC0003DMG400002629, PGSC0003DMG400023113,
PGSC0003DMG400039804, PGSC0003DMG400047346, PGSC0003DMG402005954, PGSC0003DMG400032222, PGSC0003DMG400014928, PGSC0003DMG400020563, PGSC0003DMG400029920, PGSC0003DMG400017294, PGSC0003DMG400040958, PGSC0003DMG400015915, PGSC0003DMG400012130, PGSC0003DMG400037291, PGSC0003DMG402031520, PGSC0003DMG400030755, PGSC0003DMG400022698, PGSC0003DMG400005473, PGSC0003DMG400039287, PGSC0003DMG400028270, PGSC0003DMG401007955, PGSC0003DMG400042909, PGSC0003DMG400001475, PGSC0003DMG400029937, PGSC0003DMG402002349, PGSC0003DMG400034618, PGSC0003DMG400021152,
PGSC0003DMG400002276, PGSC0003DMG400031402, PGSC0003DMG400024605, PGSC0003DMG402017241, PGSC0003DMG400022372, PGSC0003DMG400021599, PGSC0003DMG400044521, PGSC0003DMG400018550, PGSC0003DMG400028603, PGSC0003DMG400003078, PGSC0003DMG400042311, PGSC0003DMG400022952, PGSC0003DMG400024291, PGSC0003DMG400034851, PGSC0003DMG400027232, PGSC0003DMG400007916, PGSC0003DMG400012026, PGSC0003DMG400000562, PGSC0003DMG400044804, PGSC0003DMG400007102, PGSC0003DMG400012269, PGSC0003DMG400030409, PGSC0003DMG400001399, PGSC0003DMG400011008, PGSC0003DMG400023397,
PGSC0003DMG400042817, PGSC0003DMG403017241, PGSC0003DMG400045017, PGSC0003DMG402029345, PGSC0003DMG400001059, PGSC0003DMG400009894, PGSC0003DMG400037285, PGSC0003DMG400030103, PGSC0003DMG400031529, PGSC0003DMG400030828, PGSC0003DMG400003280, PGSC0003DMG400010694, PGSC0003DMG400037456, PGSC0003DMG401015240, PGSC0003DMG400038362, PGSC0003DMG400013192, PGSC0003DMG400045958, PGSC0003DMG400003777, PGSC0003DMG400040917, PGSC0003DMG400042940, PGSC0003DMG400039234, PGSC0003DMG400006303, PGSC0003DMG400023470, PGSC0003DMG400015538, PGSC0003DMG400015631,
PGSC0003DMG400002982, PGSC0003DMG400034452, PGSC0003DMG400039407, PGSC0003DMG400020134, PGSC0003DMG400027749, PGSC0003DMG400018602, PGSC0003DMG400037559, PGSC0003DMG400031067, PGSC0003DMG400018584, PGSC0003DMG400036951, PGSC0003DMG400041340, PGSC0003DMG400002017, PGSC0003DMG400006125, PGSC0003DMG400039399, PGSC0003DMG400027910, PGSC0003DMG400016570, PGSC0003DMG400045338, PGSC0003DMG400040209, PGSC0003DMG400040626, PGSC0003DMG400006905, PGSC0003DMG401011681, PGSC0003DMG400006265, PGSC0003DMG400013340, PGSC0003DMG400045916, PGSC0003DMG400000781,
PGSC0003DMG400024055, PGSC0003DMG400030484, PGSC0003DMG400026522, PGSC0003DMG400016433, PGSC0003DMG401021357, PGSC0003DMG400011637, PGSC0003DMG401028903, PGSC0003DMG400014314, PGSC0003DMG400045586, PGSC0003DMG400023727, PGSC0003DMG402023760, PGSC0003DMG400034765, PGSC0003DMG400006862, PGSC0003DMG400001332, PGSC0003DMG400003227, PGSC0003DMG400039524, PGSC0003DMG400035882, PGSC0003DMG400021400, PGSC0003DMG400025752, PGSC0003DMG400021821, PGSC0003DMG400034937, PGSC0003DMG402002177, PGSC0003DMG402021662, PGSC0003DMG400044495, PGSC0003DMG400007481,
PGSC0003DMG400018782, PGSC0003DMG400039435, PGSC0003DMG400001175, PGSC0003DMG400029634, PGSC0003DMG400005974, PGSC0003DMG401021084, PGSC0003DMG400001492, PGSC0003DMG400034769, PGSC0003DMG400046178, PGSC0003DMG400039856, PGSC0003DMG400021202, PGSC0003DMG400002050, PGSC0003DMG400035386, PGSC0003DMG400029063, PGSC0003DMG400046359, PGSC0003DMG400011276, PGSC0003DMG400046264, PGSC0003DMG400013586, PGSC0003DMG400028953, PGSC0003DMG400037192, PGSC0003DMG400022063, PGSC0003DMG400005122, PGSC0003DMG400030408, PGSC0003DMG400040530, PGSC0003DMG400039438,
PGSC0003DMG400021359, PGSC0003DMG400006266, PGSC0003DMG400010240, PGSC0003DMG400008947, PGSC0003DMG400019395, PGSC0003DMG400009265, PGSC0003DMG400006263, PGSC0003DMG400015472, PGSC0003DMG400035099, PGSC0003DMG402021981, PGSC0003DMG400003211, PGSC0003DMG400045919, PGSC0003DMG400038615, PGSC0003DMG400018704, PGSC0003DMG400026226, PGSC0003DMG400020226, PGSC0003DMG400007076, PGSC0003DMG400039544, PGSC0003DMG400047246, PGSC0003DMG401028586, PGSC0003DMG400037671, PGSC0003DMG400045513, PGSC0003DMG400019328, PGSC0003DMG400019846, PGSC0003DMG400046149,
PGSC0003DMG401027811, PGSC0003DMG400004754, PGSC0003DMG400011906, PGSC0003DMG401004803, PGSC0003DMG400046257, PGSC0003DMG400006594, PGSC0003DMG400036886, PGSC0003DMG401023448, PGSC0003DMG401022215, PGSC0003DMG400018694, PGSC0003DMG400015835, PGSC0003DMG400007129, PGSC0003DMG400013094, PGSC0003DMG400021607, PGSC0003DMG400029047, PGSC0003DMG400042950, PGSC0003DMG400036257, PGSC0003DMG400017689, PGSC0003DMG400040745, PGSC0003DMG400013859, PGSC0003DMG400036195, PGSC0003DMG400027196, PGSC0003DMG400022891, PGSC0003DMG400030498, PGSC0003DMG400007905,
PGSC0003DMG402031322, PGSC0003DMG400037360, PGSC0003DMG400023555, PGSC0003DMG400034912, PGSC0003DMG400022837, PGSC0003DMG401026315, PGSC0003DMG400029004, PGSC0003DMG400034849, PGSC0003DMG400002518, PGSC0003DMG400045955, PGSC0003DMG400013884, PGSC0003DMG400030192, PGSC0003DMG401002917, PGSC0003DMG400046419, PGSC0003DMG400045740, PGSC0003DMG400042778, PGSC0003DMG400044688, PGSC0003DMG400018801, PGSC0003DMG400005214, PGSC0003DMG400034122, PGSC0003DMG400020292, PGSC0003DMG400004064, PGSC0003DMG400044621, PGSC0003DMG400003065, PGSC0003DMG402026624,
PGSC0003DMG400006208, PGSC0003DMG400002959, PGSC0003DMG400012625, PGSC0003DMG400021951, PGSC0003DMG400002069, PGSC0003DMG400038670, PGSC0003DMG400016618, PGSC0003DMG400010577, PGSC0003DMG400024459, PGSC0003DMG401001095, PGSC0003DMG400024996, PGSC0003DMG400001647, PGSC0003DMG400017476, PGSC0003DMG400036782, PGSC0003DMG400036597, PGSC0003DMG400035229, PGSC0003DMG400025967, PGSC0003DMG400017488, PGSC0003DMG400037763, PGSC0003DMG400003008, PGSC0003DMG400042301, PGSC0003DMG400042840, PGSC0003DMG400043101, PGSC0003DMG400018749, PGSC0003DMG400037895,
PGSC0003DMG400001846, PGSC0003DMG400007234, PGSC0003DMG400025561, PGSC0003DMG400013135, PGSC0003DMG400002184, PGSC0003DMG400010226, PGSC0003DMG400019514, PGSC0003DMG400045868, PGSC0003DMG400044720, PGSC0003DMG400030548, PGSC0003DMG400040880, PGSC0003DMG400009686, PGSC0003DMG400016032, PGSC0003DMG400005629, PGSC0003DMG400007089, PGSC0003DMG400041081, PGSC0003DMG400020066, PGSC0003DMG400023175, PGSC0003DMG400016124, PGSC0003DMG401022197, PGSC0003DMG400046145, PGSC0003DMG400018720, PGSC0003DMG400014228, PGSC0003DMG400006110, PGSC0003DMG400040402,
PGSC0003DMG400040542, PGSC0003DMG400040052, PGSC0003DMG400004266, PGSC0003DMG400019159, PGSC0003DMG400008493, PGSC0003DMG401023991, PGSC0003DMG400045252, PGSC0003DMG403009323, PGSC0003DMG400030842, PGSC0003DMG400029912, PGSC0003DMG401029009, PGSC0003DMG400017330, PGSC0003DMG400043429, PGSC0003DMG400004538, PGSC0003DMG400023005, PGSC0003DMG400035816, PGSC0003DMG400044282, PGSC0003DMG400040806, PGSC0003DMG400013486, PGSC0003DMG400024176, PGSC0003DMG400022078, PGSC0003DMG400011628, PGSC0003DMG400022361, PGSC0003DMG400016939, PGSC0003DMG400012776,
PGSC0003DMG400043709, PGSC0003DMG400004676, PGSC0003DMG400017229, PGSC0003DMG400031271, PGSC0003DMG400041603, PGSC0003DMG401026555, PGSC0003DMG400041320, PGSC0003DMG400012826, PGSC0003DMG400025538, PGSC0003DMG400040045, PGSC0003DMG400041634, PGSC0003DMG400045834, PGSC0003DMG400016326, PGSC0003DMG400022962, PGSC0003DMG400004804, PGSC0003DMG400039741, PGSC0003DMG400027083, PGSC0003DMG400022782, PGSC0003DMG402026940, PGSC0003DMG400012123, PGSC0003DMG400013525, PGSC0003DMG401007388, PGSC0003DMG400034881, PGSC0003DMG400020506, PGSC0003DMG400019333,
PGSC0003DMG400027447, PGSC0003DMG400038849, PGSC0003DMG400029165, PGSC0003DMG400027941, PGSC0003DMG400017990, PGSC0003DMG401022780, PGSC0003DMG402026555
